Organism: Mus musculus (translated from human by orthology)
Modification: phosphorylation
Evidence: text mining, prediction, high-throughput screens or automatic expansion of pathway diagrams; not curated as such by hand; the effect may be indirect

Proteins and sites reported downstream:
[this protein]: Thr405 [REACH; PMID 27009840]; Thr408 [REACH; PMID 27009840]

Upstream protein: Tab3
Protein name: TGF-beta-activated kinase 1 and MAP3K7-binding protein 3